Regulon: Dca50793 targets
Species: Dianthus caryophyllus
Database: PlantRegMap
Method: promoter scan with the factor's binding motif, no further support

Genes with the motif in their promoter (581):
Dca39446, Dca7380, Dca22195, Dca51271, Dca34824, Dca16497, Dca15399, Dca39739, Dca5562, Dca39812, Dca54093, Dca3420, Dca54521, Dca8973, Dca48911, Dca62116, Dca33589, Dca44182, Dca38610, Dca26801, Dca52611, Dca9517, Dca54240, Dca7083, Dca30046,
Dca57824, Dca44216, Dca46953, Dca7212, Dca10156, Dca59008, Dca27618, Dca16709, Dca50071, Dca7990, Dca40067, Dca45409, Dca42939, Dca33641, Dca49860, Dca50933, Dca6617, Dca34705, Dca48387, Dca12989, Dca36262, Dca23660, Dca55765, Dca29800, Dca33974,
Dca9830, Dca54751, Dca33265, Dca3468, Dca62401, Dca20874, Dca24261, Dca9265, Dca43256, Dca52826, Dca29144, Dca40695, Dca36851, Dca19952, Dca37088, Dca15563, Dca27838, Dca25567, Dca58858, Dca57406, Dca3627, Dca13473, Dca34735, Dca31593, Dca42286,
Dca48920, Dca30, Dca38532, Dca50522, Dca58148, Dca27570, Dca46986, Dca59883, Dca13896, Dca34605, Dca44119, Dca34329, Dca11878, Dca45130, Dca7137, Dca31304, Dca17896, Dca9117, Dca23689, Dca2637, Dca41869, Dca29105, Dca10752, Dca9537, Dca45117,
Dca55678, Dca55601, Dca16492, Dca35447, Dca55732, Dca33104, Dca34815, Dca26547, Dca41306, Dca59148, Dca2983, Dca51781, Dca14778, Dca29329, Dca55802, Dca55919, Dca10179, Dca28226, Dca52351, Dca27101, Dca61282, Dca31669, Dca33535, Dca10981, Dca13283,
Dca45966, Dca23402, Dca39403, Dca56426, Dca4360, Dca819, Dca3250, Dca9755, Dca27906, Dca6074, Dca53980, Dca55912, Dca42256, Dca51695, Dca18126, Dca9240, Dca10342, Dca35723, Dca42158, Dca50596, Dca54074, Dca7883, Dca54920, Dca53096, Dca51347,
Dca55257, Dca45542, Dca55448, Dca5781, Dca38533, Dca47934, Dca7482, Dca56034, Dca60230, Dca20624, Dca50073, Dca45682, Dca20041, Dca50353, Dca28920, Dca41137, Dca32990, Dca61841, Dca46345, Dca61049, Dca1480, Dca3650, Dca40906, Dca8696, Dca39807,
Dca41779, Dca34440, Dca62500, Dca62558, Dca25424, Dca14513, Dca59546, Dca62495, Dca38719, Dca9424, Dca31367, Dca41062, Dca19918, Dca49203, Dca14217, Dca22685, Dca44852, Dca3706, Dca40248, Dca60974, Dca5283, Dca21185, Dca38323, Dca35588, Dca27208,
Dca10407, Dca22894, Dca32441, Dca15741, Dca3060, Dca54918, Dca12036, Dca36769, Dca55598, Dca4429, Dca40285, Dca1998, Dca23192, Dca15900, Dca32841, Dca34271, Dca47239, Dca14702, Dca34816, Dca5728, Dca3083, Dca11218, Dca24011, Dca17684, Dca57357,
Dca51240, Dca41697, Dca34707, Dca19716, Dca47933, Dca23661, Dca23260, Dca30657, Dca40397, Dca40765, Dca38288, Dca11782, Dca30594, Dca34326, Dca45598, Dca11896, Dca25177, Dca21595, Dca34205, Dca35890, Dca7919, Dca46786, Dca8443, Dca38211, Dca2352,
Dca18114, Dca26905, Dca23703, Dca47008, Dca55604, Dca6731, Dca45255, Dca40958, Dca25582, Dca11755, Dca27066, Dca37685, Dca25202, Dca56230, Dca45316, Dca48030, Dca28583, Dca17604, Dca39070, Dca3552, Dca21596, Dca22789, Dca28308, Dca23760, Dca8147,
Dca17200, Dca33128, Dca3119, Dca28463, Dca12956, Dca30547, Dca14435, Dca32102, Dca8523, Dca18933, Dca39400, Dca22450, Dca42859, Dca2669, Dca49847, Dca61789, Dca29265, Dca29205, Dca16140, Dca20820, Dca15181, Dca12518, Dca56529, Dca31919, Dca46194,
Dca23584, Dca62189, Dca44347, Dca50299, Dca52067, Dca24750, Dca25643, Dca17162, Dca48512, Dca39751, Dca42828, Dca44738, Dca21252, Dca46033, Dca46846, Dca9019, Dca62195, Dca47235, Dca2393, Dca29663, Dca38505, Dca16078, Dca47191, Dca13987, Dca24990,
Dca13437, Dca56558, Dca57407, Dca5221, Dca11577, Dca3615, Dca18032, Dca2004, Dca9895, Dca6758, Dca20894, Dca52272, Dca59009, Dca21955, Dca50932, Dca16273, Dca22081, Dca54274, Dca38705, Dca6633, Dca7088, Dca17561, Dca36905, Dca5115, Dca26229,
Dca56631, Dca6938, Dca55154, Dca58580, Dca20351, Dca11785, Dca31226, Dca42519, Dca29756, Dca15669, Dca36778, Dca28420, Dca19401, Dca26704, Dca50726, Dca40366, Dca42077, Dca49246, Dca4707, Dca47079, Dca40451, Dca21267, Dca33748, Dca29286, Dca38720,
Dca55537, Dca28069, Dca32935, Dca4812, Dca42097, Dca7016, Dca240, Dca9132, Dca27100, Dca37677, Dca44630, Dca10431, Dca51721, Dca3917, Dca35441, Dca59364, Dca6564, Dca26466, Dca50454, Dca27397, Dca38086, Dca9385, Dca5731, Dca37158, Dca32442,
Dca7405, Dca58269, Dca59377, Dca40312, Dca9354, Dca42002, Dca28565, Dca27675, Dca26843, Dca40287, Dca18937, Dca9408, Dca44255, Dca46032, Dca46057, Dca43809, Dca27484, Dca48935, Dca49780, Dca36512, Dca7167, Dca53228, Dca607, Dca49871, Dca15694,
Dca27810, Dca2357, Dca47436, Dca810, Dca20590, Dca19310, Dca35099, Dca14180, Dca58824, Dca44329, Dca27852, Dca40196, Dca9510, Dca49094, Dca44225, Dca46684, Dca23864, Dca17171, Dca14873, Dca34055, Dca43409, Dca8032, Dca13365, Dca41366, Dca3886,
Dca12202, Dca7818, Dca3111, Dca46355, Dca33401, Dca62354, Dca11006, Dca33259, Dca7455, Dca44224, Dca27442, Dca43254, Dca44055, Dca50598, Dca58463, Dca61074, Dca25800, Dca48133, Dca54313, Dca7315, Dca13493, Dca61386, Dca41535, Dca10158, Dca52626,
Dca17609, Dca21936, Dca55422, Dca41693, Dca5616, Dca44195, Dca33421, Dca15370, Dca45716, Dca3632, Dca50072, Dca52009, Dca31442, Dca53166, Dca688, Dca4553, Dca11308, Dca4619, Dca17574, Dca54976, Dca18420, Dca48644, Dca45692, Dca19846, Dca34856,
Dca7388, Dca24558, Dca21757, Dca4154, Dca29254, Dca57148, Dca58125, Dca25889, Dca54897, Dca45662, Dca58405, Dca9562, Dca54930, Dca5236, Dca44454, Dca40576, Dca55444, Dca57627, Dca51392, Dca55355, Dca48152, Dca14711, Dca39501, Dca27661, Dca13198,
Dca51105, Dca24229, Dca19379, Dca32198, Dca17302, Dca52460, Dca60133, Dca37073, Dca12992, Dca52021, Dca16222, Dca8384, Dca16762, Dca23057, Dca61624, Dca52358, Dca23804, Dca19642, Dca57112, Dca21357, Dca29754, Dca23028, Dca43063, Dca7825, Dca37885,
Dca19745, Dca49770, Dca4813, Dca40952, Dca48823, Dca30216, Dca2623, Dca3570, Dca26969, Dca54192, Dca13494, Dca39516, Dca19753, Dca9381, Dca24535, Dca32581, Dca20179, Dca10180, Dca44625, Dca28030, Dca48915, Dca46487, Dca41539, Dca59539, Dca44812,
Dca10178, Dca27971, Dca8407, Dca50104, Dca61766, Dca7110
